# Polycyclic aromatic hydrocarbon degradation - Pandoraea sputorum
KEGG pathway pspu00624
Organism: Pandoraea sputorum (Prokaryotes > Bacteria > Betaproteobacteria > Pandoraea)
Projected from a reference pathway through KEGG orthologs, so not all of it need apply to this organism.
Only part of this genome's gene assignments is listed here.
Class: Metabolism > Xenobiotics biodegradation and metabolism

[Reactions]
* Phthalate => cis-4,5-Dihydroxycyclohexa-1(6),2-diene-1,2-dicarboxylate. Phthalate + Oxygen + NADH + H+ <=> cis-4,5-Dihydroxycyclohexa-1(6),2-diene-1,2-dicarboxylate + NAD+ (R03630, EC 1.14.12.7). Catalysed by phthalate 4,5-dioxygenase: NA29_21445.
* 4,5-Dihydroxyphthalate => 3,4-Dihydroxybenzoate. 4,5-Dihydroxyphthalate <=> 3,4-Dihydroxybenzoate + CO2 (R01635, EC 4.1.1.55). Catalysed by 4,5-dihydroxyphthalate decarboxylase: NA29_21190.
* 3,4-Dihydroxybenzoate => 3-Carboxy-cis,cis-muconate. 3,4-Dihydroxybenzoate + Oxygen <=> 3-Carboxy-cis,cis-muconate (R01631, EC 1.13.11.3). Catalysed by protocatechuate 3,4-dioxygenase, alpha subunit: NA29_22925; protocatechuate 3,4-dioxygenase, beta subunit: NA29_22930.
* 4-Hydroxyphthalate => 3-Hydroxybenzoate. 4-Hydroxyphthalate <=> 3-Hydroxybenzoate + CO2 (R05375, EC 4.1.1.55). Catalysed by 4,5-dihydroxyphthalate decarboxylase: NA29_21190.
* Fluorene => Fluoren-9-ol. Fluorene + Oxygen + NADH + H+ <=> Fluoren-9-ol + NAD+ + H2O (R05422, EC 1.14.12.12, 1.14.12.-). Catalysed by naphthalene 1,2-dioxygenase ferredoxin component: NA29_24080; naphthalene 1,2-dioxygenase ferredoxin reductase component: NA29_24095.
* Fluorene => (+)-(3S,4R)-cis-3,4-Dihydroxy-3,4-dihydrofluorene. Fluorene + Oxygen + NADH + H+ <=> (+)-(3S,4R)-cis-3,4-Dihydroxy-3,4-dihydrofluorene + NAD+ (R05423, EC 1.14.12.12). Catalysed by naphthalene 1,2-dioxygenase ferredoxin component: NA29_24080; naphthalene 1,2-dioxygenase ferredoxin reductase component: NA29_24095.
* Anthracene => Anthracene-cis-1,2-dihydrodiol. Anthracene + Oxygen + NADH + H+ <=> Anthracene-cis-1,2-dihydrodiol + NAD+ (R07704, EC 1.14.12.12). Catalysed by naphthalene 1,2-dioxygenase ferredoxin component: NA29_24080; naphthalene 1,2-dioxygenase ferredoxin reductase component: NA29_24095.
* Benzo[a]pyrene => Benzo[a]pyrene-cis-9,10-dihydrodiol. Benzo[a]pyrene + Oxygen + NADH + H+ <=> Benzo[a]pyrene-cis-9,10-dihydrodiol + NAD+ (R09159, EC 1.14.12.12). Catalysed by naphthalene 1,2-dioxygenase ferredoxin component: NA29_24080; naphthalene 1,2-dioxygenase ferredoxin reductase component: NA29_24095.
